Pathway: Citrate cycle (TCA cycle) - Pyrobaculum calidifontis
KEGG pathway pcl00020
Organism: Pyrobaculum calidifontis (Prokaryotes > Archaea > Thermoproteota > Pyrobaculum)
Genes are placed on KEGG's reference pathway by orthology. The organism may not use every step.
Class: Metabolism > Carbohydrate metabolism

The citrate cycle (TCA cycle, Krebs cycle) is an important aerobic pathway for the final steps of the oxidation of carbohydrates and fatty acids. The cycle starts with acetyl-CoA, the activated form of acetate, derived from glycolysis and pyruvate oxidation for carbohydrates and from beta oxidation of fatty acids. The two-carbon acetyl group in acetyl-CoA is transferred to the four-carbon compound of oxaloacetate to form the six-carbon compound of citrate. In a series of reactions two carbons in citrate are oxidized to CO2 and the reaction pathway supplies NADH for use in the oxidative phosphorylation and other metabolic processes. The pathway also supplies important precursor metabolites including 2-oxoglutarate. At the end of the cycle the remaining four-carbon part is transformed back to oxaloacetate. According to the genome sequence data, many organisms seem to lack genes for the full cycle, but contain genes for specific segments.

Citrate cycle (TCA cycle, Krebs cycle) (module M00009, complete in this genome)
1. Acetyl-CoA + Oxaloacetate <=> Citrate. Citrate + CoA <=> Acetyl-CoA + H2O + Oxaloacetate (R00351, EC 2.3.3.1). Catalysed by citrate synthase: Pcal_0154, Pcal_0563.
2. Citrate <=> Isocitrate. Citrate <=> cis-Aconitate + H2O (R01325, EC 4.2.1.3). Catalysed by aconitate hydratase: Pcal_0804. Then: Isocitrate <=> cis-Aconitate + H2O (R01900, EC 4.2.1.3). Catalysed by aconitate hydratase: Pcal_0804. Alternatively: Citrate <=> Isocitrate (R01324, EC 4.2.1.3). Catalysed by aconitate hydratase: Pcal_0804.
3. Isocitrate => 2-Oxoglutarate. Isocitrate + NADP+ <=> Oxalosuccinate + NADPH + H+ (R01899, EC 1.1.1.42). Catalysed by isocitrate dehydrogenase: Pcal_0579. Then: Oxalosuccinate <=> 2-Oxoglutarate + CO2 (R00268, EC 1.1.1.42). Catalysed by isocitrate dehydrogenase: Pcal_0579. Alternatively: Isocitrate + NADP+ <=> 2-Oxoglutarate + CO2 + NADPH + H+ (R00267, EC 1.1.1.42). Catalysed by isocitrate dehydrogenase: Pcal_0579.
4. 2-Oxoglutarate + Enzyme N6-(lipoyl)lysine => [Dihydrolipoyllysine-residue succinyltransferase] S-succinyldihydrolipoyllysine. Reaction R00621 then R03316 or R01700. No gene is listed for this step.
5. [Dihydrolipoyllysine-residue succinyltransferase] S-succinyldihydrolipoyllysine <=> Succinyl-CoA + Enzyme N6-(dihydrolipoyl)lysine. Reaction R02570. No gene is listed for this step.
6. Enzyme N6-(dihydrolipoyl)lysine <=> Enzyme N6-(lipoyl)lysine. Enzyme N6-(dihydrolipoyl)lysine + NAD+ <=> Enzyme N6-(lipoyl)lysine + NADH + H+ (R07618, EC 1.8.1.4). Catalysed by dihydrolipoyl dehydrogenase: Pcal_1402.
  Alternative to steps 4-5: 2-Oxoglutarate <=> Succinyl-CoA. 2 Reduced ferredoxin + Succinyl-CoA + CO2 + 2 H+ <=> 2 Oxidized ferredoxin + 2-Oxoglutarate + CoA (R01197, EC 1.2.7.11, 1.2.7.3). Catalysed by 2-oxoglutarate/2-oxoacid ferredoxin oxidoreductase subunit alpha: Pcal_0561, Pcal_0108; 2-oxoglutarate/2-oxoacid ferredoxin oxidoreductase subunit beta: Pcal_0107, Pcal_0560.
7. Succinyl-CoA <=> Succinate. ATP + Succinate + CoA <=> ADP + Orthophosphate + Succinyl-CoA (R00405, EC 6.2.1.5). Catalysed by succinyl-CoA synthetase alpha subunit: Pcal_1658; succinyl-CoA synthetase beta subunit: Pcal_1657.
8. Succinate <=> Fumarate. Quinone + Succinate <=> Hydroquinone + Fumarate (R02164, EC 1.3.5.1). Catalysed by succinate dehydrogenase flavoprotein subunit: Pcal_2127, Pcal_1388; succinate dehydrogenase iron-sulfur subunit: Pcal_2128, Pcal_1389; succinate dehydrogenase cytochrome b subunit: Pcal_2129; succinate dehydrogenase subunit D: Pcal_2130.
9. Fumarate <=> (S)-Malate. (S)-Malate <=> Fumarate + H2O (R01082, EC 4.2.1.2). Catalysed by fumarate hydratase subunit alpha: Pcal_1060; fumarate hydratase subunit beta: Pcal_1059.
10. (S)-Malate <=> Oxaloacetate. (S)-Malate + NAD+ <=> Oxaloacetate + NADH + H+ (R00342, EC 1.1.1.37). Catalysed by malate dehydrogenase: Pcal_1699.

Pyruvate oxidation, pyruvate => acetyl-CoA (module M00307, complete in this genome)
1. Pyruvate + Thiamin diphosphate => 2-(alpha-Hydroxyethyl)thiamine diphosphate. Pyruvate + Thiamin diphosphate <=> 2-(alpha-Hydroxyethyl)thiamine diphosphate + CO2 (R00014, EC 1.2.4.1). Catalysed by pyruvate dehydrogenase E1 component subunit alpha: Pcal_1405; pyruvate dehydrogenase E1 component subunit beta: Pcal_1404.
2. 2-(alpha-Hydroxyethyl)thiamine diphosphate + Enzyme N6-(lipoyl)lysine <=> [Dihydrolipoyllysine-residue acetyltransferase] S-acetyldihydrolipoyllysine + Thiamin diphosphate (R03270, EC 1.2.4.1). Catalysed by pyruvate dehydrogenase E1 component subunit alpha: Pcal_1405; pyruvate dehydrogenase E1 component subunit beta: Pcal_1404.
3. [Dihydrolipoyllysine-residue acetyltransferase] S-acetyldihydrolipoyllysine <=> Acetyl-CoA + Enzyme N6-(dihydrolipoyl)lysine. Acetyl-CoA + Enzyme N6-(dihydrolipoyl)lysine <=> CoA + [Dihydrolipoyllysine-residue acetyltransferase] S-acetyldihydrolipoyllysine (R02569, EC 2.3.1.12). Catalysed by pyruvate dehydrogenase E2 component (dihydrolipoyllysine-residue acetyltransferase): Pcal_1403.
  Alternative to steps 1-3: Pyruvate => Acetyl-CoA. Pyruvate + CoA + NAD+ <=> Acetyl-CoA + CO2 + NADH + H+ (R00209, EC 1.2.1.104). Catalysed by pyruvate dehydrogenase E1 component subunit alpha: Pcal_1405; pyruvate dehydrogenase E1 component subunit beta: Pcal_1404; dihydrolipoyl dehydrogenase: Pcal_1402; pyruvate dehydrogenase E2 component (dihydrolipoyllysine-residue acetyltransferase): Pcal_1403. Alternatively: 2 Reduced ferredoxin + Acetyl-CoA + CO2 + 2 H+ <=> 2 Oxidized ferredoxin + Pyruvate + CoA (R01196, EC 1.2.7.1, 1.2.7.11). Catalysed by pyruvate ferredoxin oxidoreductase alpha subunit: Pcal_0667, Pcal_1769, Pcal_2051; pyruvate ferredoxin oxidoreductase beta subunit: Pcal_2050, Pcal_0668, Pcal_1770; pyruvate ferredoxin oxidoreductase delta subunit: Pcal_1768, Pcal_0666; pyruvate ferredoxin oxidoreductase gamma subunit: Pcal_2052, Pcal_0665, Pcal_1767; 2-oxoglutarate/2-oxoacid ferredoxin oxidoreductase subunit alpha: Pcal_0561, Pcal_0108; 2-oxoglutarate/2-oxoacid ferredoxin oxidoreductase subunit beta: Pcal_0107, Pcal_0560.
4. Enzyme N6-(dihydrolipoyl)lysine <=> Enzyme N6-(lipoyl)lysine. Reaction R07618 (Pcal_1402), as in step 6 of module M00009.

Compounds on the reference map, across all species
Pyruvate; Acetyl-CoA; 2-Oxoglutarate; Oxaloacetate; Succinate; Thiamin diphosphate; Phosphoenolpyruvate; Succinyl-CoA; Fumarate; (S)-Malate; Citrate; Isocitrate; cis-Aconitate; 2-(alpha-Hydroxyethyl)thiamine diphosphate; Oxalosuccinate; 3-Carboxy-1-hydroxypropyl-ThPP; Enzyme N6-(lipoyl)lysine; Enzyme N6-(dihydrolipoyl)lysine; [Dihydrolipoyllysine-residue succinyltransferase] S-succinyldihydrolipoyllysine; [Dihydrolipoyllysine-residue acetyltransferase] S-acetyldihydrolipoyllysine

Modules complete in this genome
  Citrate cycle, first carbon oxidation, oxaloacetate => 2-oxoglutarate (M00010)
  Citrate cycle, second carbon oxidation, 2-oxoglutarate => oxaloacetate (M00011)
  Citrate cycle (TCA cycle, Krebs cycle) (M00009)
  Pyruvate oxidation, pyruvate => acetyl-CoA (M00307)
  Methylcitrate cycle (M00982)

Related pathways
  Glycolysis / Gluconeogenesis; Ascorbate and aldarate metabolism; Fatty acid biosynthesis; Fatty acid degradation; Oxidative phosphorylation; Arginine biosynthesis; Alanine, aspartate and glutamate metabolism; Valine, leucine and isoleucine degradation; Tyrosine metabolism; D-Amino acid metabolism; Glyoxylate and dicarboxylate metabolism
